Pathway: Aminoacyl-tRNA biosynthesis - Ornithobacterium rhinotracheale DSM 15997
KEGG pathway orh00970
Organism: Ornithobacterium rhinotracheale DSM 15997 (Prokaryotes > Bacteria > Bacteroidota > Ornithobacterium)
Projected from a reference pathway through KEGG orthologs, so not all of it need apply to this organism.
Class: Genetic Information Processing > Translation

Reactions
  L-Tyrosine => L-Tyrosyl-tRNA(Tyr). ATP + L-Tyrosine + tRNA(Tyr) <=> AMP + Diphosphate + L-Tyrosyl-tRNA(Tyr) (R02918, EC 6.1.1.1). Catalysed by tyrosyl-tRNA synthetase: Ornrh_1083.
  L-Alanine => L-Alanyl-tRNA. ATP + L-Alanine + tRNA(Ala) <=> AMP + Diphosphate + L-Alanyl-tRNA (R03038, EC 6.1.1.7). Catalysed by alanyl-tRNA synthetase: Ornrh_1287.
  L-Arginine => L-Arginyl-tRNA(Arg). ATP + L-Arginine + tRNA(Arg) <=> AMP + Diphosphate + L-Arginyl-tRNA(Arg) (R03646, EC 6.1.1.19). Catalysed by arginyl-tRNA synthetase: Ornrh_0258.
  L-Asparagine => L-Asparaginyl-tRNA(Asn). ATP + L-Asparagine + tRNA(Asn) <=> AMP + Diphosphate + L-Asparaginyl-tRNA(Asn) (R03648, EC 6.1.1.22). Catalysed by asparaginyl-tRNA synthetase: Ornrh_0167.
  L-Cysteine => L-Cysteinyl-tRNA(Cys). ATP + L-Cysteine + tRNA(Cys) <=> AMP + Diphosphate + L-Cysteinyl-tRNA(Cys) (R03650, EC 6.1.1.16). Catalysed by cysteinyl-tRNA synthetase: Ornrh_0991.
  L-Glutamine => Glutaminyl-tRNA. ATP + L-Glutamine + tRNA(Gln) <=> AMP + Diphosphate + Glutaminyl-tRNA (R03652, EC 6.1.1.18). Catalysed by glutaminyl-tRNA synthetase: Ornrh_0729.
  Glycine => Glycyl-tRNA(Gly). ATP + Glycine + tRNA(Gly) <=> AMP + Diphosphate + Glycyl-tRNA(Gly) (R03654, EC 6.1.1.14). Catalysed by glycyl-tRNA synthetase: Ornrh_1410.
  L-Histidine => L-Histidyl-tRNA(His). ATP + L-Histidine + tRNA(His) <=> AMP + Diphosphate + L-Histidyl-tRNA(His) (R03655, EC 6.1.1.21). Catalysed by histidyl-tRNA synthetase: Ornrh_0920.
  L-Isoleucine => L-Isoleucyl-tRNA(Ile). ATP + L-Isoleucine + tRNA(Ile) <=> AMP + Diphosphate + L-Isoleucyl-tRNA(Ile) (R03656, EC 6.1.1.5). Catalysed by isoleucyl-tRNA synthetase: Ornrh_1989.
  L-Leucine => L-Leucyl-tRNA. ATP + L-Leucine + tRNA(Leu) <=> AMP + Diphosphate + L-Leucyl-tRNA (R03657, EC 6.1.1.4). Catalysed by leucyl-tRNA synthetase: Ornrh_0971.
  L-Lysine => L-Lysyl-tRNA. ATP + L-Lysine + tRNA(Lys) <=> AMP + Diphosphate + L-Lysyl-tRNA (R03658, EC 6.1.1.6). Catalysed by lysyl-tRNA synthetase, class II: Ornrh_0165.
  L-Methionine => L-Methionyl-tRNA. ATP + L-Methionine + tRNA(Met) <=> AMP + Diphosphate + L-Methionyl-tRNA (R03659, EC 6.1.1.10). Catalysed by methionyl-tRNA synthetase: Ornrh_1132.
  L-Methionyl-tRNA + 10-Formyltetrahydrofolate <=> Tetrahydrofolate + N-Formylmethionyl-tRNA (R03940, EC 2.1.2.9). Catalysed by methionyl-tRNA formyltransferase: Ornrh_0101.
  L-Phenylalanine => L-Phenylalanyl-tRNA(Phe). ATP + L-Phenylalanine + tRNA(Phe) <=> AMP + Diphosphate + L-Phenylalanyl-tRNA(Phe) (R03660, EC 6.1.1.20). Catalysed by phenylalanyl-tRNA synthetase alpha chain: Ornrh_1793; phenylalanyl-tRNA synthetase beta chain: Ornrh_2200.
  L-Proline => L-Prolyl-tRNA(Pro). ATP + L-Proline + tRNA(Pro) <=> AMP + Diphosphate + L-Prolyl-tRNA(Pro) (R03661, EC 6.1.1.15). Catalysed by prolyl-tRNA synthetase: Ornrh_1719.
  L-Serine => L-Seryl-tRNA(Ser). ATP + L-Serine + tRNA(Ser) <=> AMP + Diphosphate + L-Seryl-tRNA(Ser) (R03662, EC 6.1.1.11). Catalysed by seryl-tRNA synthetase: Ornrh_2131.
  L-Threonine => L-Threonyl-tRNA(Thr). ATP + L-Threonine + tRNA(Thr) <=> AMP + Diphosphate + L-Threonyl-tRNA(Thr) (R03663, EC 6.1.1.3). Catalysed by threonyl-tRNA synthetase: Ornrh_1786.
  L-Tryptophan => L-Tryptophanyl-tRNA(Trp). ATP + L-Tryptophan + tRNA(Trp) <=> AMP + Diphosphate + L-Tryptophanyl-tRNA(Trp) (R03664, EC 6.1.1.2). Catalysed by tryptophanyl-tRNA synthetase: Ornrh_2098.
  L-Valine => L-Valyl-tRNA(Val). ATP + L-Valine + tRNA(Val) <=> AMP + Diphosphate + L-Valyl-tRNA(Val) (R03665, EC 6.1.1.9). Catalysed by valyl-tRNA synthetase: Ornrh_1397.
  L-Aspartate => L-Aspartyl-tRNA(Asp). tRNA(Asp) + L-Aspartate + ATP <=> L-Aspartyl-tRNA(Asp) + Diphosphate + AMP (R05577, EC 6.1.1.12). Catalysed by aspartyl-tRNA synthetase: Ornrh_0127.
  L-Serine => L-Seryl-tRNA(Sec). ATP + L-Serine + tRNA(Sec) <=> AMP + Diphosphate + L-Seryl-tRNA(Sec) (R08218, EC 6.1.1.11). Catalysed by seryl-tRNA synthetase: Ornrh_2131.

Other genes on the map
  Ornrh_0652: tRNA-Ala [K14218]
  Ornrh_0344: tRNA-Ala [K14218]
  Ornrh_1503: tRNA-Ala [K14218]
  Ornrh_1310: tRNA-Ala [K14218]
  Ornrh_1111: tRNA-Arg [K14219]
  Ornrh_1996: tRNA-Arg [K14219]
  Ornrh_0295: tRNA-Arg [K14219]
  Ornrh_1637: tRNA-Asn [K14220]
  Ornrh_1321: tRNA-Asp [K14221]
  Ornrh_1322: tRNA-Asp [K14221]
  Ornrh_1679: tRNA-Cys [K14222]
  Ornrh_1486: tRNA-Gln [K14223]
  Ornrh_2362: tRNA-Gln [K14223]
  Ornrh_1839: tRNA-Glu [K14224]
  Ornrh_1841: tRNA-Glu [K14224]
  Ornrh_0519: tRNA-Gly [K14225]
  Ornrh_1542: tRNA-Gly [K14225]
  Ornrh_1981: tRNA-Gly [K14225]
  Ornrh_1345: tRNA-His [K14226]
  Ornrh_0345: tRNA-Ile [K14227]
  Ornrh_1502: tRNA-Ile [K14227]
  Ornrh_1309: tRNA-Ile [K14227]
  Ornrh_1737: tRNA-Leu [K14228]
  Ornrh_0518: tRNA-Leu [K14228]
  Ornrh_1557: tRNA-Leu [K14228]
  Ornrh_0499: tRNA-Leu [K14228]
  Ornrh_1556: tRNA-Lys [K14229]
  Ornrh_1558: tRNA-Lys [K14229]
  Ornrh_1248: tRNA-Met [K14230]
  Ornrh_0012: tRNA-Met [K14230]
  Ornrh_1130: tRNA-Met [K14230]
  Ornrh_1081: tRNA-Phe [K14231]
  Ornrh_0294: tRNA-Pro [K14232]
  Ornrh_0296: tRNA-Pro [K14232]
  Ornrh_0109: tRNA-Ser [K14233]
  Ornrh_0632: tRNA-Ser [K14233]
  Ornrh_0297: tRNA-Ser [K14233]
  Ornrh_1543: tRNA-Thr [K14234]
  Ornrh_1540: tRNA-Thr [K14234]
  Ornrh_1545: tRNA-Trp [K14235]
  Ornrh_1541: tRNA-Tyr [K14236]
  Ornrh_1100: tRNA-Val [K14237]
  Ornrh_1101: tRNA-Val [K14237]

Compounds on the reference map, across all species
L-Glutamate; Glycine; L-Alanine; L-Lysine; L-Aspartate; L-Arginine; L-Glutamine; L-Serine; L-Methionine; L-Tryptophan; L-Phenylalanine; L-Tyrosine; L-Cysteine; Tetrahydrofolate; L-Leucine; L-Histidine; L-Proline; L-Asparagine; L-Valine; L-Threonine; 10-Formyltetrahydrofolate; L-Isoleucine; L-Alanyl-tRNA; O-Phospho-L-serine; L-Lysyl-tRNA; L-Leucyl-tRNA; L-Arginyl-tRNA(Arg); Glutaminyl-tRNA; Glycyl-tRNA(Gly); L-Methionyl-tRNA; L-Seryl-tRNA(Ser); L-Valyl-tRNA(Val); L-Prolyl-tRNA(Pro); L-Tyrosyl-tRNA(Tyr); L-Aspartyl-tRNA(Asp); L-Glutamyl-tRNA(Glu); L-Histidyl-tRNA(His); L-Threonyl-tRNA(Thr); L-Cysteinyl-tRNA(Cys); L-Isoleucyl-tRNA(Ile); N-Formylmethionyl-tRNA; L-Asparaginyl-tRNA(Asn); L-Phenylalanyl-tRNA(Phe); L-Tryptophanyl-tRNA(Trp); L-Glutamyl-tRNA(Gln); L-Aspartyl-tRNA(Asn); L-Seryl-tRNA(Sec); L-Selenocysteinyl-tRNA(Sec); L-Pyrrolysine; O-Phosphoseryl-tRNA(Sec); O-Phosphoseryl-tRNA(Cys); L-Pyrrolysyl-tRNA(Pyl)
